Organism: Selaginella moellendorffii
Source: MapMan bin assignment (PLAZA 5.0)

Genes assigned to this bin (11):
SMO239G0202, SMO365G0072, SMO358G0525, SMO174G0004, SMO361G0578, SMO174G0088, SMO174G0173, SMO174G0157, SMO307G0039, SMO347G0428, SMO174G0139

MapMan bin: Multi-process regulation > PEB protein-dependent signalling > regulatory protein (PEBP)
Identifier: 27.8.1
Parent bin: Multi-process regulation > PEB protein-dependent signalling
